Organism: Rattus norvegicus (translated from human by orthology)
Evidence: text mining, prediction, high-throughput screens or automatic expansion of pathway diagrams; not curated as such by hand

Text-mined or predicted regulation:
Tp53 (Cellular tumor antigen p53) regulates transcription of [this gene product] [PAZAR, DoRothEA confidence D; PMID 21394211]
Transcription factors without a cited paper, each regulates transcription of [this gene product]: A0A8I5ZMQ8, A6IHU9, Egr1, Fos, Hnf4a, Mitf, Prdm14, Runx1 [PAZAR, DoRothEA confidence D]; Rad21 [ENCODE-proximal]

Target: A6K3P3
Identifier: A6K3P3